Organism: Lonicera japonica
Source: MapMan bin assignment (PLAZA 5.0)

Component PIG-A (3):
Lj4A665T31, Lj1A198T34, Lj4A675G47

Component PIG-C (1):
Lj2P343T23

Component PIG-Q (2):
Lj5A499T12, Lj5C499G2

MapMan bin: Protein modification > lipidation > glycophosphatidylinositol (GPI) anchor addition > GPI pre-assembly > GPI N-acetylglucosamine transferase complex
Identifier: 18.3.4.1.1
Parent bin: Protein modification > lipidation > glycophosphatidylinositol (GPI) anchor addition > GPI pre-assembly
Child terms with annotated genes: Protein modification > lipidation > glycophosphatidylinositol (GPI) anchor addition > GPI pre-assembly > GPI N-acetylglucosamine transferase complex > component PIG-A (3); Protein modification > lipidation > glycophosphatidylinositol (GPI) anchor addition > GPI pre-assembly > GPI N-acetylglucosamine transferase complex > component PIG-C (1); Protein modification > lipidation > glycophosphatidylinositol (GPI) anchor addition > GPI pre-assembly > GPI N-acetylglucosamine transferase complex > component PIG-Q (2)
